Phosphatidylethanolamine biosynthesis in Candidatus Doolittlea endobia

Class: Phospholipid metabolism. Proteins placed by automatic annotation (unreviewed entries).

Sub-pathway: phosphatidylethanolamine from CDP-diacylglycerol
Step 2 of 2: phosphatidylserine decarboxylase (EC 4.1.1.65). Genes: psd (MHIR_DE00457, A0A143WSH3)
  a 1,2-diacyl-sn-glycero-3-phospho-L-serine + H(+) = a 1,2-diacyl-sn-glycero-3-phosphoethanolamine + CO2 [RHEA:20828]
